Organism: Capsella grandiflora
Source: PlantRegMap (part 3 of 3)
Method: promoter scan with the factor's binding motif, no further support

Genes with the motif in their promoter, continued:
Cagra.0567s0025, Cagra.0926s0072, Cagra.0860s0024, Cagra.0277s0024, Cagra.0434s0028, Cagra.0645s0018, Cagra.1671s0272, Cagra.0596s0026, Cagra.0001s0026, Cagra.0086s0044, Cagra.12398s0009, Cagra.1714s0002, Cagra.5647s0035, Cagra.10427s0013, Cagra.1517s0003, Cagra.8641s0005, Cagra.13611s0001, Cagra.0824s0102, Cagra.3198s0002, Cagra.3617s0001, Cagra.0917s0046, Cagra.0716s0043, Cagra.0541s0002, Cagra.0569s0002, Cagra.5392s0001,
Cagra.0133s0083, Cagra.1961s0024, Cagra.0568s0162, Cagra.4093s0032, Cagra.1036s0067, Cagra.6942s0017, Cagra.10063s0002, Cagra.0551s0029, Cagra.0134s0013, Cagra.0570s0042, Cagra.1671s0032, Cagra.1968s0027, Cagra.3343s0002, Cagra.1671s0018, Cagra.0202s0050, Cagra.0993s0020, Cagra.8209s0006, Cagra.8839s0001, Cagra.22929s0001, Cagra.0645s0036, Cagra.4069s0003, Cagra.5323s0012, Cagra.3166s0007, Cagra.6748s0007, Cagra.1225s0126,
Cagra.8111s0001, Cagra.0541s0001, Cagra.0268s0016, Cagra.1671s0380, Cagra.2374s0010, Cagra.1914s0018, Cagra.3356s0058, Cagra.5862s0014, Cagra.4538s0003, Cagra.1696s0017, Cagra.0248s0088, Cagra.1671s0099, Cagra.5414s0016, Cagra.6788s0003, Cagra.0179s0015, Cagra.0342s0050, Cagra.1504s0028, Cagra.2238s0080, Cagra.0062s0033, Cagra.0133s0081, Cagra.2564s0003, Cagra.5131s0003, Cagra.1164s0001, Cagra.3501s0066, Cagra.0897s0006,
Cagra.4093s0014, Cagra.1632s0035, Cagra.1226s0102, Cagra.0342s0053, Cagra.1365s0076, Cagra.2495s0008, Cagra.5013s0006, Cagra.6357s0003, Cagra.3050s0002, Cagra.2107s0003, Cagra.5647s0010, Cagra.3527s0054, Cagra.2324s0001, Cagra.0016s0005, Cagra.3181s0004, Cagra.15036s0042, Cagra.0450s0014, Cagra.2516s0017, Cagra.0952s0004, Cagra.6692s0002, Cagra.2519s0028, Cagra.0404s0002, Cagra.9801s0011, Cagra.0568s0202, Cagra.0897s0056,
Cagra.25895s0001, Cagra.0239s0060, Cagra.1365s0071, Cagra.7309s0005, Cagra.0993s0006, Cagra.5118s0029, Cagra.2064s0002, Cagra.0578s0076, Cagra.0268s0003, Cagra.3501s0081, Cagra.5017s0010, Cagra.1508s0172, Cagra.1365s0077, Cagra.0434s0024, Cagra.1822s0055, Cagra.0255s0024, Cagra.1194s0048, Cagra.2097s0014, Cagra.1642s0092, Cagra.0345s0007, Cagra.4031s0045, Cagra.0050s0129, Cagra.0701s0027, Cagra.4137s0017, Cagra.0157s0007,
Cagra.2925s0036, Cagra.0664s0056, Cagra.1305s0018, Cagra.0876s0012, Cagra.4003s0008, Cagra.3628s0014, Cagra.1456s0004, Cagra.3432s0005, Cagra.5647s0001, Cagra.1189s0003, Cagra.1360s0006, Cagra.1508s0135, Cagra.1194s0036, Cagra.5013s0007, Cagra.1968s0090, Cagra.8904s0001, Cagra.2527s0006, Cagra.3866s0001, Cagra.2653s0002, Cagra.0255s0032, Cagra.6254s0047, Cagra.0664s0081, Cagra.0613s0015, Cagra.1300s0009, Cagra.2007s0007,
Cagra.12607s0001, Cagra.1961s0038, Cagra.0716s0065, Cagra.0216s0023, Cagra.0891s0008, Cagra.0301s0040, Cagra.2098s0066, Cagra.0568s0012, Cagra.1268s0058, Cagra.4082s0023, Cagra.2991s0006, Cagra.1189s0038, Cagra.0147s0015, Cagra.1671s0070, Cagra.13489s0001, Cagra.0824s0107, Cagra.7477s0002, Cagra.0114s0071, Cagra.4395s0010, Cagra.2175s0032, Cagra.0596s0023, Cagra.1889s0014, Cagra.0316s0057, Cagra.0684s0010, Cagra.12399s0002,
Cagra.4243s0021, Cagra.0147s0027, Cagra.14151s0004, Cagra.0007s0059, Cagra.0007s0077, Cagra.0154s0035, Cagra.3744s0009, Cagra.1642s0074, Cagra.0932s0001, Cagra.0860s0012, Cagra.0380s0013, Cagra.3356s0088, Cagra.8164s0006, Cagra.8123s0004, Cagra.0596s0050, Cagra.1968s0148, Cagra.0578s0012, Cagra.1659s0017, Cagra.0779s0002, Cagra.0596s0053, Cagra.4093s0006, Cagra.4396s0049, Cagra.0664s0055, Cagra.6254s0010, Cagra.4395s0219,
Cagra.0448s0005, Cagra.2848s0090, Cagra.0551s0042, Cagra.4273s0011, Cagra.1225s0049, Cagra.0645s0001, Cagra.0605s0032, Cagra.2350s0077, Cagra.4395s0154, Cagra.4894s0018, Cagra.1914s0031, Cagra.0259s0003, Cagra.6571s0001, Cagra.4396s0015, Cagra.0110s0010, Cagra.1562s0010, Cagra.0026s0018, Cagra.8287s0007, Cagra.16701s0001, Cagra.0430s0024, Cagra.13025s0002, Cagra.4082s0020, Cagra.0160s0002, Cagra.1549s0001, Cagra.3501s0046,
Cagra.1968s0150, Cagra.1655s0003, Cagra.2848s0020, Cagra.0568s0201, Cagra.7250s0004, Cagra.2736s0001, Cagra.9553s0008, Cagra.0878s0014, Cagra.1427s0010, Cagra.1085s0055, Cagra.2481s0017, Cagra.1383s0080, Cagra.2767s0003, Cagra.0228s0012, Cagra.2848s0087, Cagra.3519s0021, Cagra.12607s0003, Cagra.1961s0039, Cagra.5018s0002, Cagra.2552s0005, Cagra.0650s0005, Cagra.1850s0023, Cagra.0096s0021, Cagra.0878s0010, Cagra.0454s0004,
Cagra.6757s0007, Cagra.0084s0081, Cagra.1632s0012, Cagra.5017s0012, Cagra.0909s0004, Cagra.0618s0002, Cagra.2766s0003, Cagra.1225s0066, Cagra.0686s0040, Cagra.6170s0019, Cagra.3366s0023, Cagra.0160s0008, Cagra.0853s0005, Cagra.0133s0077, Cagra.3356s0087, Cagra.1194s0054, Cagra.0255s0015, Cagra.0926s0094, Cagra.0202s0061, Cagra.2281s0019, Cagra.0094s0039, Cagra.0799s0103, Cagra.3467s0027, Cagra.0463s0001, Cagra.0952s0001,
Cagra.1225s0104, Cagra.1189s0065, Cagra.1043s0001, Cagra.2098s0079, Cagra.2350s0088, Cagra.1085s0004, Cagra.0380s0074, Cagra.0917s0048, Cagra.1472s0007, Cagra.3954s0004, Cagra.0569s0014, Cagra.10221s0014, Cagra.4554s0003, Cagra.1365s0120, Cagra.0228s0013, Cagra.0578s0066, Cagra.13261s0001, Cagra.4395s0155, Cagra.1981s0040, Cagra.3145s0001, Cagra.0542s0041, Cagra.2328s0003, Cagra.0596s0061, Cagra.2961s0032, Cagra.0888s0001,
Cagra.9398s0001, Cagra.3134s0003, Cagra.7167s0008, Cagra.0664s0026, Cagra.4395s0064, Cagra.9217s0016, Cagra.8326s0001, Cagra.2515s0031, Cagra.2007s0031, Cagra.6254s0043, Cagra.18992s0002, Cagra.15279s0001, Cagra.1838s0048, Cagra.6624s0014, Cagra.0787s0001, Cagra.1873s0003, Cagra.5055s0003, Cagra.0909s0011, Cagra.17269s0001, Cagra.3166s0077, Cagra.0664s0076, Cagra.9323s0002, Cagra.0894s0014, Cagra.9677s0001, Cagra.1508s0170,
Cagra.2991s0044, Cagra.2275s0001, Cagra.0622s0018, Cagra.0495s0008, Cagra.1995s0005, Cagra.5070s0022, Cagra.0844s0040, Cagra.6952s0013, Cagra.1671s0020, Cagra.1365s0078, Cagra.1216s0010, Cagra.6981s0006, Cagra.15036s0011, Cagra.7534s0001, Cagra.0026s0042, Cagra.16319s0005, Cagra.0147s0033, Cagra.1080s0001, Cagra.2460s0046, Cagra.7865s0021, Cagra.8690s0001, Cagra.1261s0009, Cagra.1398s0031, Cagra.1459s0001, Cagra.0133s0027,
Cagra.0316s0006, Cagra.2350s0043, Cagra.1062s0037, Cagra.1873s0005, Cagra.1036s0009, Cagra.0753s0001, Cagra.2961s0029, Cagra.11546s0005, Cagra.1961s0077, Cagra.1569s0012, Cagra.1569s0018, Cagra.1367s0001, Cagra.6170s0022, Cagra.2240s0005, Cagra.1777s0044, Cagra.1364s0003, Cagra.0077s0005, Cagra.10277s0007, Cagra.0982s0006, Cagra.2231s0007, Cagra.0316s0060, Cagra.0114s0020, Cagra.0301s0099, Cagra.0701s0011, Cagra.1360s0003,
Cagra.1655s0032, Cagra.3364s0004, Cagra.5557s0004, Cagra.2240s0014, Cagra.1211s0006, Cagra.1961s0031, Cagra.2516s0028, Cagra.12428s0012, Cagra.1597s0005, Cagra.0578s0016, Cagra.1535s0014, Cagra.0578s0013, Cagra.1629s0019, Cagra.2179s0025, Cagra.0926s0008, Cagra.2240s0045, Cagra.0796s0023, Cagra.0228s0021, Cagra.15036s0065, Cagra.4006s0014, Cagra.6943s0017, Cagra.3359s0012, Cagra.0114s0040, Cagra.21528s0001, Cagra.2925s0015,
Cagra.4395s0150, Cagra.0026s0062, Cagra.3527s0015, Cagra.0334s0021, Cagra.1433s0007, Cagra.2956s0001, Cagra.0891s0044, Cagra.1744s0014, Cagra.0787s0011, Cagra.3782s0030, Cagra.5414s0020, Cagra.3790s0005, Cagra.23907s0003, Cagra.3542s0015, Cagra.7937s0002, Cagra.3542s0001, Cagra.1508s0025, Cagra.4091s0031, Cagra.1043s0037, Cagra.3373s0025, Cagra.0027s0013, Cagra.1194s0006, Cagra.10726s0002, Cagra.0799s0029, Cagra.0836s0002,
Cagra.1670s0007, Cagra.1696s0036, Cagra.7242s0006, Cagra.0133s0014, Cagra.0483s0008, Cagra.3346s0033, Cagra.28728s0001, Cagra.2527s0002, Cagra.1225s0038, Cagra.2552s0001, Cagra.2098s0058, Cagra.0686s0024, Cagra.0069s0003, Cagra.2098s0030, Cagra.0056s0029, Cagra.0159s0004, Cagra.23026s0001, Cagra.0003s0033, Cagra.1131s0014, Cagra.1714s0005, Cagra.2381s0020, Cagra.1131s0021, Cagra.2475s0001, Cagra.0430s0036, Cagra.2007s0051,
Cagra.4093s0033, Cagra.4003s0045, Cagra.10750s0002, Cagra.1822s0059, Cagra.0605s0044, Cagra.2171s0009, Cagra.1085s0049, Cagra.0007s0028, Cagra.1317s0051, Cagra.3198s0001, Cagra.2954s0011, Cagra.12076s0002, Cagra.1225s0089, Cagra.1398s0033, Cagra.2622s0030, Cagra.5494s0016, Cagra.1508s0055, Cagra.4084s0004, Cagra.5458s0002, Cagra.4456s0006, Cagra.3467s0052, Cagra.2925s0046, Cagra.1535s0005, Cagra.1508s0171, Cagra.21079s0001,
Cagra.1226s0063, Cagra.0380s0021, Cagra.1671s0402, Cagra.22578s0001, Cagra.2961s0013, Cagra.0917s0067, Cagra.0147s0046, Cagra.25155s0006, Cagra.3501s0014, Cagra.2346s0012, Cagra.0926s0057, Cagra.7865s0007, Cagra.0004s0002, Cagra.1097s0003, Cagra.6420s0006, Cagra.1896s0004, Cagra.2489s0004, Cagra.0562s0006, Cagra.3793s0007, Cagra.6152s0002, Cagra.0664s0053, Cagra.1036s0049, Cagra.0114s0075, Cagra.5575s0007, Cagra.0542s0014,
Cagra.6307s0007, Cagra.2350s0001, Cagra.0202s0004, Cagra.0381s0001, Cagra.6333s0003, Cagra.7094s0024, Cagra.1671s0237, Cagra.0690s0018, Cagra.1508s0039, Cagra.5323s0017, Cagra.1225s0034, Cagra.1636s0005, Cagra.2925s0007, Cagra.2098s0018, Cagra.12428s0003, Cagra.12206s0008, Cagra.4243s0022, Cagra.0173s0013, Cagra.11598s0008, Cagra.2236s0029, Cagra.1961s0037, Cagra.1629s0076, Cagra.3392s0005, Cagra.0483s0053, Cagra.4849s0005,
Cagra.8940s0001, Cagra.1695s0007, Cagra.1131s0009, Cagra.2346s0015, Cagra.0007s0031, Cagra.0684s0005, Cagra.0404s0008, Cagra.0568s0207, Cagra.7393s0005, Cagra.7662s0001, Cagra.0946s0035, Cagra.1968s0135, Cagra.0096s0060, Cagra.2767s0015, Cagra.3166s0076, Cagra.1642s0015, Cagra.2383s0008, Cagra.4297s0004, Cagra.25060s0001, Cagra.2961s0042, Cagra.6622s0013, Cagra.0114s0070, Cagra.0316s0063, Cagra.6839s0001, Cagra.1317s0042,
Cagra.0493s0019, Cagra.0878s0013, Cagra.2350s0030, Cagra.0605s0034, Cagra.3262s0018, Cagra.0568s0238, Cagra.0239s0065, Cagra.5961s0005, Cagra.0917s0010, Cagra.2766s0001, Cagra.2240s0039, Cagra.1968s0007, Cagra.17927s0004, Cagra.1125s0012, Cagra.0086s0050, Cagra.1744s0017, Cagra.0077s0015, Cagra.23149s0001, Cagra.0157s0008, Cagra.1822s0050, Cagra.27517s0001, Cagra.1945s0015, Cagra.0596s0052, Cagra.0897s0049, Cagra.1429s0004,
Cagra.2374s0043, Cagra.0334s0023, Cagra.16014s0001, Cagra.3501s0028, Cagra.0255s0031, Cagra.16136s0001, Cagra.0834s0038, Cagra.12518s0001, Cagra.1569s0021, Cagra.0338s0018, Cagra.1671s0245, Cagra.0824s0018, Cagra.1504s0033, Cagra.5928s0002, Cagra.1777s0026, Cagra.4395s0208, Cagra.1561s0012, Cagra.0551s0037, Cagra.1725s0012, Cagra.8556s0001, Cagra.1857s0002, Cagra.9162s0003, Cagra.1111s0022, Cagra.6942s0041, Cagra.0926s0003,
Cagra.20592s0002, Cagra.0594s0010, Cagra.0799s0010, Cagra.1671s0042, Cagra.3373s0030, Cagra.0799s0113, Cagra.2235s0035, Cagra.1699s0002, Cagra.1097s0009, Cagra.1876s0010, Cagra.1365s0023, Cagra.1246s0004, Cagra.3467s0037, Cagra.1696s0051, Cagra.0001s0014, Cagra.0138s0002, Cagra.6296s0011, Cagra.11163s0001, Cagra.1189s0037, Cagra.1655s0039, Cagra.0909s0009, Cagra.16771s0006, Cagra.15036s0025, Cagra.10875s0001, Cagra.1398s0014,
Cagra.0542s0010, Cagra.5118s0002, Cagra.0824s0063, Cagra.0779s0016, Cagra.4399s0018, Cagra.0110s0009, Cagra.1110s0013, Cagra.7242s0003, Cagra.0566s0016, Cagra.1876s0009, Cagra.2238s0047, Cagra.2236s0039, Cagra.2350s0110, Cagra.1961s0089, Cagra.1822s0002, Cagra.8005s0003, Cagra.6571s0003, Cagra.1110s0005, Cagra.7520s0006, Cagra.0001s0008, Cagra.18069s0001, Cagra.0342s0033, Cagra.0334s0006, Cagra.3501s0047, Cagra.9380s0005,
Cagra.1305s0022, Cagra.3356s0020, Cagra.0134s0014, Cagra.1561s0056, Cagra.22929s0002, Cagra.3675s0005, Cagra.3782s0011, Cagra.2615s0001, Cagra.2374s0014, Cagra.8477s0002, Cagra.2641s0018, Cagra.2306s0022, Cagra.0860s0013, Cagra.0096s0073, Cagra.2238s0077, Cagra.4542s0001, Cagra.0301s0089, Cagra.3628s0003, Cagra.0062s0028, Cagra.4395s0046, Cagra.4610s0001, Cagra.8195s0002, Cagra.1164s0003, Cagra.6420s0001, Cagra.8024s0007,
Cagra.3432s0003, Cagra.2171s0004, Cagra.0808s0003, Cagra.1561s0067, Cagra.2117s0023, Cagra.0682s0003, Cagra.2179s0030, Cagra.0645s0008, Cagra.9217s0025, Cagra.10427s0030, Cagra.1226s0097, Cagra.0301s0033, Cagra.0154s0030, Cagra.1917s0007, Cagra.0448s0026, Cagra.0844s0004, Cagra.0239s0056, Cagra.2742s0001, Cagra.1390s0014, Cagra.4138s0010, Cagra.1361s0038, Cagra.2636s0002, Cagra.0578s0082, Cagra.3823s0012, Cagra.0686s0055,
Cagra.0666s0040, Cagra.2236s0034, Cagra.4908s0001, Cagra.1013s0041, Cagra.5118s0038, Cagra.1696s0013, Cagra.3373s0012, Cagra.1080s0021, Cagra.0993s0016, Cagra.2493s0001, Cagra.10427s0038, Cagra.1671s0313, Cagra.1517s0020, Cagra.2350s0012, Cagra.2236s0043, Cagra.3366s0019, Cagra.4031s0006, Cagra.2007s0022, Cagra.5641s0071, Cagra.0380s0081, Cagra.2129s0009, Cagra.1629s0033, Cagra.2991s0031, Cagra.8874s0009, Cagra.7094s0023,
Cagra.5959s0003, Cagra.2826s0008, Cagra.3706s0048, Cagra.3822s0001, Cagra.3501s0004, Cagra.0635s0034, Cagra.3706s0047, Cagra.0568s0209, Cagra.6415s0001, Cagra.0993s0045, Cagra.0570s0018, Cagra.1383s0059, Cagra.0568s0210, Cagra.5742s0004, Cagra.17854s0002, Cagra.0716s0018, Cagra.1062s0029, Cagra.0248s0084, Cagra.1671s0045, Cagra.0558s0005, Cagra.1131s0007, Cagra.0216s0008, Cagra.2460s0001, Cagra.1671s0407, Cagra.1268s0002,
Cagra.0635s0047, Cagra.0834s0046, Cagra.7042s0002, Cagra.3675s0002, Cagra.0686s0022, Cagra.3217s0004, Cagra.15017s0005, Cagra.2849s0012, Cagra.0483s0027, Cagra.0248s0074, Cagra.10221s0001, Cagra.2552s0011, Cagra.5059s0004, Cagra.4137s0011, Cagra.14254s0003, Cagra.0255s0030, Cagra.2961s0002, Cagra.1595s0038, Cagra.6777s0016, Cagra.1725s0053, Cagra.2315s0012, Cagra.5588s0002, Cagra.1696s0003, Cagra.0834s0051, Cagra.1508s0156,
Cagra.3501s0054, Cagra.5118s0006, Cagra.0802s0014, Cagra.12501s0002, Cagra.1125s0003, Cagra.6849s0003, Cagra.6400s0009, Cagra.0076s0003, Cagra.1225s0115, Cagra.0541s0003, Cagra.2098s0077, Cagra.0917s0039, Cagra.4586s0004, Cagra.5414s0063, Cagra.0812s0028, Cagra.1721s0004, Cagra.0993s0007, Cagra.2564s0010, Cagra.1671s0390, Cagra.3138s0004, Cagra.3427s0004, Cagra.2235s0015, Cagra.3528s0012, Cagra.0381s0009, Cagra.0569s0032,
Cagra.0133s0082, Cagra.2007s0049, Cagra.0154s0038, Cagra.1671s0127, Cagra.6781s0001, Cagra.0812s0017, Cagra.0736s0030, Cagra.5627s0002, Cagra.20236s0002, Cagra.3790s0010, Cagra.0342s0022, Cagra.2848s0056, Cagra.1718s0008, Cagra.0664s0008, Cagra.0352s0032, Cagra.3501s0032, Cagra.3745s0008, Cagra.0664s0059, Cagra.0153s0001, Cagra.0007s0058, Cagra.1103s0009, Cagra.1889s0020, Cagra.4395s0181, Cagra.0562s0057, Cagra.0925s0007,
Cagra.0342s0031, Cagra.3675s0011, Cagra.5017s0005, Cagra.1772s0014, Cagra.0069s0006, Cagra.0338s0024, Cagra.3807s0045, Cagra.0537s0017, Cagra.1451s0013, Cagra.0712s0027, Cagra.5862s0023, Cagra.7309s0003, Cagra.1707s0009, Cagra.0050s0021, Cagra.0914s0012, Cagra.2310s0004, Cagra.2776s0010, Cagra.0596s0019, Cagra.12978s0004, Cagra.0998s0021, Cagra.3501s0008, Cagra.4091s0005, Cagra.2641s0003, Cagra.2849s0011, Cagra.3542s0006,
Cagra.2460s0018, Cagra.15150s0004, Cagra.11902s0001, Cagra.0255s0016, Cagra.4909s0021, Cagra.0943s0003, Cagra.1504s0025, Cagra.24586s0001, Cagra.0605s0095, Cagra.0690s0031, Cagra.1225s0083, Cagra.0007s0071, Cagra.3706s0034, Cagra.0050s0070, Cagra.0596s0040, Cagra.3434s0001, Cagra.10175s0002, Cagra.5017s0006, Cagra.4396s0077, Cagra.8130s0004, Cagra.6400s0008, Cagra.1671s0298, Cagra.10514s0001, Cagra.12326s0002, Cagra.0417s0006,
Cagra.1261s0003, Cagra.2238s0068, Cagra.19320s0002, Cagra.1305s0032, Cagra.3434s0007, Cagra.2124s0001, Cagra.0531s0005, Cagra.0380s0007, Cagra.6011s0004, Cagra.27042s0001, Cagra.4091s0032, Cagra.4396s0024, Cagra.0844s0013, Cagra.2692s0038, Cagra.3641s0009, Cagra.0013s0003, Cagra.0495s0043, Cagra.1659s0009, Cagra.0824s0094, Cagra.1268s0021, Cagra.1725s0028, Cagra.0716s0084, Cagra.2460s0022, Cagra.0993s0088, Cagra.4686s0012,
Cagra.8545s0001, Cagra.0926s0077, Cagra.5950s0006, Cagra.5118s0018, Cagra.18121s0003, Cagra.2552s0009, Cagra.1626s0038, Cagra.0876s0008, Cagra.0993s0027, Cagra.2381s0010, Cagra.2236s0038, Cagra.1125s0005, Cagra.0255s0012, Cagra.5494s0002, Cagra.2897s0010, Cagra.2235s0027, Cagra.2757s0001, Cagra.26283s0004, Cagra.3841s0004, Cagra.0277s0021, Cagra.0096s0062, Cagra.15036s0005, Cagra.15322s0010, Cagra.2383s0009, Cagra.13725s0002,
Cagra.15150s0003, Cagra.0334s0029, Cagra.0531s0010, Cagra.11372s0001, Cagra.3055s0012, Cagra.7526s0018, Cagra.0133s0023, Cagra.25489s0003, Cagra.3527s0048, Cagra.0635s0005, Cagra.1822s0008, Cagra.15322s0004, Cagra.0301s0041, Cagra.15232s0001, Cagra.1398s0027, Cagra.0684s0044, Cagra.5249s0005, Cagra.0263s0002, Cagra.0736s0011, Cagra.0434s0032, Cagra.0182s0002, Cagra.0684s0035, Cagra.1085s0053, Cagra.3823s0006, Cagra.1671s0277,
Cagra.4247s0024, Cagra.2495s0027, Cagra.18962s0002, Cagra.1725s0038, Cagra.1629s0082, Cagra.0932s0009, Cagra.13596s0008, Cagra.1696s0004, Cagra.1150s0035, Cagra.8005s0006, Cagra.2236s0042, Cagra.1189s0044, Cagra.0562s0055, Cagra.0993s0084, Cagra.0612s0093, Cagra.0338s0008, Cagra.3392s0015, Cagra.11695s0002, Cagra.9536s0021, Cagra.4290s0019, Cagra.0202s0003, Cagra.10427s0026, Cagra.0549s0003, Cagra.1300s0003, Cagra.7242s0007,
Cagra.3924s0008, Cagra.2882s0002, Cagra.0876s0004, Cagra.4239s0008, Cagra.1398s0028, Cagra.1582s0026, Cagra.6617s0002, Cagra.6617s0003, Cagra.1262s0011, Cagra.3696s0007, Cagra.1945s0012, Cagra.1642s0097, Cagra.1671s0311, Cagra.1626s0026, Cagra.1443s0002, Cagra.0495s0026, Cagra.0701s0016, Cagra.1690s0003, Cagra.6622s0002, Cagra.4137s0005, Cagra.6624s0023, Cagra.2675s0001, Cagra.1655s0009, Cagra.2175s0040, Cagra.0568s0029,
Cagra.8005s0028, Cagra.0551s0011, Cagra.1033s0003, Cagra.0007s0084, Cagra.0635s0008, Cagra.0568s0190, Cagra.0463s0002, Cagra.0808s0021, Cagra.3706s0017, Cagra.16435s0017, Cagra.1189s0029, Cagra.0664s0016, Cagra.1968s0045, Cagra.0027s0012, Cagra.5253s0003, Cagra.0860s0020, Cagra.1202s0011, Cagra.15591s0001, Cagra.0316s0068, Cagra.0301s0105, Cagra.28253s0001, Cagra.6989s0002, Cagra.3598s0006, Cagra.6777s0010, Cagra.1508s0168,
Cagra.0698s0025, Cagra.0876s0038, Cagra.0418s0017, Cagra.1111s0034, Cagra.27358s0001, Cagra.12596s0001, Cagra.5627s0003, Cagra.0570s0041, Cagra.0402s0028, Cagra.0824s0034, Cagra.6942s0006, Cagra.5641s0012, Cagra.3489s0002, Cagra.0483s0061, Cagra.3217s0007, Cagra.0495s0059, Cagra.2968s0002, Cagra.20650s0002, Cagra.0645s0002, Cagra.0570s0039, Cagra.8967s0012, Cagra.1632s0016, Cagra.1642s0016, Cagra.9217s0029, Cagra.3501s0038,
Cagra.4554s0006, Cagra.1317s0014, Cagra.0834s0030, Cagra.0906s0007, Cagra.2117s0051, Cagra.0342s0016, Cagra.6845s0047, Cagra.9536s0024, Cagra.0248s0047, Cagra.3356s0015, Cagra.4395s0146, Cagra.1367s0002, Cagra.2238s0108, Cagra.0050s0084, Cagra.0026s0055, Cagra.6254s0036, Cagra.5133s0005, Cagra.5647s0057, Cagra.3706s0010, Cagra.1226s0081, Cagra.2350s0054, Cagra.8967s0005, Cagra.0263s0004, Cagra.2471s0053, Cagra.6197s0012,
Cagra.1189s0028, Cagra.14891s0001, Cagra.4396s0069, Cagra.0450s0023, Cagra.1361s0052, Cagra.0050s0038, Cagra.6273s0002, Cagra.3807s0026, Cagra.0068s0013, Cagra.10427s0014, Cagra.1085s0009, Cagra.2471s0030, Cagra.2495s0004, Cagra.0716s0089, Cagra.4091s0022, Cagra.30236s0001, Cagra.4909s0037, Cagra.6622s0015, Cagra.2552s0021, Cagra.6133s0025, Cagra.1262s0027, Cagra.2471s0040, Cagra.1226s0071, Cagra.0550s0002, Cagra.16419s0002,
Cagra.0993s0048, Cagra.1194s0032, Cagra.1961s0056, Cagra.0551s0055, Cagra.0084s0039, Cagra.2692s0036, Cagra.0338s0017, Cagra.0993s0037, Cagra.0147s0055, Cagra.0926s0086, Cagra.8284s0002, Cagra.0301s0005, Cagra.2328s0001, Cagra.3217s0012, Cagra.3166s0013, Cagra.8111s0004, Cagra.2428s0001, Cagra.1226s0073, Cagra.5575s0009, Cagra.0635s0035, Cagra.1629s0035, Cagra.7520s0002, Cagra.0179s0017, Cagra.4553s0015, Cagra.11216s0001,
Cagra.1642s0099, Cagra.0342s0044, Cagra.16459s0001, Cagra.13406s0002, Cagra.0612s0063, Cagra.0456s0007, Cagra.13396s0001, Cagra.0664s0014, Cagra.1383s0020, Cagra.1383s0072, Cagra.0906s0004, Cagra.1725s0039, Cagra.3285s0007, Cagra.12398s0002, Cagra.5588s0006, Cagra.0050s0045, Cagra.0686s0023, Cagra.2460s0025, Cagra.0612s0056, Cagra.6857s0004, Cagra.3126s0006, Cagra.0605s0086, Cagra.1383s0063, Cagra.0578s0006, Cagra.0664s0020,
Cagra.3304s0001, Cagra.5013s0008, Cagra.0086s0056, Cagra.0114s0016, Cagra.25428s0001, Cagra.16778s0002, Cagra.10445s0018, Cagra.2968s0017, Cagra.15243s0001, Cagra.1655s0024, Cagra.0077s0004, Cagra.10303s0002, Cagra.8472s0002, Cagra.4395s0095, Cagra.20355s0001, Cagra.1968s0098, Cagra.9536s0023, Cagra.13596s0003, Cagra.1772s0020, Cagra.0824s0068, Cagra.0612s0055, Cagra.1822s0012, Cagra.25265s0001, Cagra.5118s0040, Cagra.1262s0015,
Cagra.1696s0047, Cagra.1157s0029, Cagra.9972s0001, Cagra.5286s0001, Cagra.1695s0033, Cagra.10840s0014, Cagra.0534s0049, Cagra.4395s0074, Cagra.3356s0070, Cagra.0716s0028, Cagra.2641s0005, Cagra.1336s0011, Cagra.1365s0088, Cagra.0578s0035, Cagra.18121s0002, Cagra.3517s0045, Cagra.0917s0071, Cagra.2168s0001, Cagra.30013s0001, Cagra.19052s0001, Cagra.1671s0215, Cagra.0050s0069, Cagra.0568s0074, Cagra.7570s0001, Cagra.2991s0007,
Cagra.14151s0003, Cagra.0026s0074, Cagra.2692s0041, Cagra.1383s0086, Cagra.5742s0014, Cagra.1533s0003, Cagra.9017s0009, Cagra.8694s0002, Cagra.0239s0073, Cagra.1232s0016, Cagra.0248s0006, Cagra.2350s0060, Cagra.9017s0004, Cagra.4085s0005, Cagra.0096s0018, Cagra.3413s0002, Cagra.3807s0048, Cagra.4191s0001, Cagra.23824s0001, Cagra.0612s0023, Cagra.2849s0017, Cagra.15036s0032, Cagra.1671s0367, Cagra.0448s0003, Cagra.1105s0003,
Cagra.2848s0039, Cagra.8996s0015, Cagra.5996s0001, Cagra.15243s0007, Cagra.1383s0014, Cagra.0255s0044, Cagra.0004s0022, Cagra.1757s0006, Cagra.0993s0032, Cagra.2692s0011, Cagra.2858s0005, Cagra.0050s0122, Cagra.1536s0009, Cagra.4003s0005, Cagra.0751s0016, Cagra.0799s0048, Cagra.1131s0015, Cagra.1952s0030, Cagra.3910s0002, Cagra.2145s0007, Cagra.2961s0040, Cagra.0834s0002, Cagra.0618s0001, Cagra.14686s0001, Cagra.0228s0017,
Cagra.1696s0044, Cagra.1629s0074, Cagra.8807s0003, Cagra.13611s0002, Cagra.0380s0071, Cagra.0926s0092, Cagra.1960s0011, Cagra.12393s0002, Cagra.3181s0007, Cagra.1777s0036, Cagra.0799s0035, Cagra.1533s0002, Cagra.1216s0016, Cagra.0629s0006, Cagra.2654s0004, Cagra.0562s0020, Cagra.1961s0079, Cagra.10862s0001, Cagra.3598s0012, Cagra.0316s0074, Cagra.0993s0012, Cagra.4395s0170, Cagra.0690s0012, Cagra.0483s0074, Cagra.4205s0011,
Cagra.3325s0009, Cagra.12385s0008, Cagra.0645s0021, Cagra.1508s0134, Cagra.1742s0026, Cagra.2849s0015, Cagra.1671s0211, Cagra.0352s0034, Cagra.0664s0021, Cagra.7526s0009, Cagra.0799s0053, Cagra.0248s0065, Cagra.1757s0013, Cagra.0056s0016, Cagra.0605s0062, Cagra.3756s0003, Cagra.0635s0042, Cagra.8452s0001, Cagra.0418s0006, Cagra.1433s0001, Cagra.0430s0038, Cagra.1725s0122, Cagra.1329s0009, Cagra.12196s0004, Cagra.4925s0001,
Cagra.2007s0048, Cagra.4395s0098, Cagra.6845s0054, Cagra.1013s0034, Cagra.4354s0016, Cagra.7102s0004, Cagra.16662s0002, Cagra.12117s0009, Cagra.13099s0002, Cagra.0202s0035, Cagra.4396s0053, Cagra.0779s0013, Cagra.0824s0085, Cagra.17923s0003, Cagra.1390s0036, Cagra.12398s0003, Cagra.0154s0036, Cagra.0084s0005, Cagra.1967s0001, Cagra.4410s0002, Cagra.6263s0009, Cagra.0094s0006, Cagra.5588s0003, Cagra.1085s0048, Cagra.5541s0001,
Cagra.2129s0004, Cagra.1891s0011, Cagra.12364s0001, Cagra.0566s0012, Cagra.1216s0011, Cagra.3514s0013, Cagra.10269s0001, Cagra.0639s0001, Cagra.2455s0009, Cagra.14044s0003, Cagra.10496s0001, Cagra.2117s0030, Cagra.15036s0050, Cagra.0716s0062, Cagra.3517s0019, Cagra.0959s0008, Cagra.6814s0002, Cagra.4290s0008, Cagra.0248s0129, Cagra.16778s0001, Cagra.0824s0097, Cagra.2897s0006, Cagra.1671s0265, Cagra.0096s0086, Cagra.2108s0008,
Cagra.1968s0132, Cagra.0664s0078, Cagra.0622s0003, Cagra.3467s0010, Cagra.10374s0004, Cagra.2235s0001, Cagra.0133s0045, Cagra.1013s0042, Cagra.17706s0001, Cagra.1629s0026, Cagra.0570s0016, Cagra.3527s0062, Cagra.3467s0044, Cagra.3527s0047, Cagra.0381s0002, Cagra.3134s0010, Cagra.4491s0011, Cagra.0906s0026, Cagra.3501s0146, Cagra.0925s0008, Cagra.1365s0106, Cagra.0736s0005, Cagra.3344s0002, Cagra.5961s0006, Cagra.1383s0033,
Cagra.0003s0028, Cagra.0050s0083, Cagra.1626s0040, Cagra.4491s0001, Cagra.2460s0015, Cagra.2692s0013, Cagra.0050s0075, Cagra.0799s0090, Cagra.6369s0001, Cagra.4673s0001, Cagra.0736s0039, Cagra.14923s0001, Cagra.1629s0024, Cagra.5770s0003, Cagra.0043s0003, Cagra.4399s0014, Cagra.6251s0002, Cagra.1225s0028, Cagra.4247s0012, Cagra.3432s0011, Cagra.1062s0054, Cagra.2897s0018, Cagra.2805s0002, Cagra.1629s0047, Cagra.3517s0054,
Cagra.0084s0076, Cagra.2236s0030, Cagra.2848s0082, Cagra.0612s0082, Cagra.0277s0033, Cagra.0568s0223, Cagra.8415s0002, Cagra.1671s0066, Cagra.4894s0020, Cagra.13847s0002, Cagra.3001s0002, Cagra.3641s0023, Cagra.10427s0020, Cagra.0084s0065, Cagra.0248s0089, Cagra.1305s0019, Cagra.2420s0006, Cagra.0352s0012, Cagra.15036s0059, Cagra.1681s0039, Cagra.1681s0030, Cagra.0906s0001, Cagra.1268s0001, Cagra.0434s0027

Regulon: Cagra.4006s0023 targets
